# Alanine, aspartate and glutamate metabolism - Streptococcus pyogenes MGAS5005 (serotype M1)
KEGG pathway spz00250
Organism: Streptococcus pyogenes MGAS5005 (serotype M1) (Prokaryotes > Bacteria > Bacilli > Streptococcus)
Derived from the reference map by orthology, which does not show that the pathway is active here.
Class: Metabolism > Amino acid metabolism

Reactions:
- Succinate semialdehyde => Succinate. Succinate semialdehyde + NAD+ + H2O <=> Succinate + NADH + H+ (R00713, EC 1.2.1.16). Catalysed by succinate-semialdehyde dehydrogenase / glutarate-semialdehyde dehydrogenase: gabD (M5005_Spy0790).
- Succinate semialdehyde => Succinate. Succinate semialdehyde + NADP+ + H2O <=> Succinate + NADPH + H+ (R00714, EC 1.2.1.16, 1.2.1.79). Catalysed by succinate-semialdehyde dehydrogenase / glutarate-semialdehyde dehydrogenase: gabD.
- L-Glutamate => L-Glutamine. ATP + L-Glutamate + Ammonia <=> ADP + Orthophosphate + L-Glutamine (R00253, EC 6.3.1.2). Catalysed by glutamine synthetase: glnA (M5005_Spy1596).
- L-Glutamine => Ammonia + L-Glutamate. L-Glutamine + H2O <=> L-Glutamate + Ammonia (R00256, EC 6.3.5.5). Catalysed by carbamoyl-phosphate synthase large subunit: carB (M5005_Spy0643); carbamoyl-phosphate synthase small subunit: carA (M5005_Spy0642).
- L-Glutamine => Carbamoyl phosphate. 2 ATP + L-Glutamine + HCO3- + H2O <=> 2 ADP + Orthophosphate + L-Glutamate + Carbamoyl phosphate (R00575, EC 6.3.5.5). Catalysed by carbamoyl-phosphate synthase large subunit: carB; carbamoyl-phosphate synthase small subunit: carA.
- L-Glutamine => D-Glucosamine 6-phosphate. L-Glutamine + D-Fructose 6-phosphate <=> L-Glutamate + D-Glucosamine 6-phosphate (R00768, EC 2.6.1.16). Catalysed by glutamine---fructose-6-phosphate transaminase (isomerizing): glmS (M5005_Spy0986).
- L-Glutamine => 5-Phosphoribosylamine. 5-Phosphoribosylamine + Diphosphate + L-Glutamate <=> L-Glutamine + 5-Phospho-alpha-D-ribose 1-diphosphate + H2O (R01072, EC 2.4.2.14). Catalysed by amidophosphoribosyltransferase: purF (M5005_Spy0024).
- L-Alanine <=> Pyruvate. L-Alanine + 2-Oxoglutarate <=> Pyruvate + L-Glutamate (R00258, EC 2.6.1.2). Catalysed by alanine-synthesizing transaminase: M5005_Spy1513.
- L-Aspartate => L-Asparagine. ATP + L-Aspartate + Ammonia <=> AMP + Diphosphate + L-Asparagine (R00483, EC 6.3.1.1). Catalysed by aspartate--ammonia ligase: asnA (M5005_Spy1269).
- L-Asparagine => L-Aspartate. L-Asparagine + H2O <=> L-Aspartate + Ammonia (R00485, EC 3.5.1.1). Catalysed by L-asparaginase: asnB (M5005_Spy1516).
- L-Asparagine => 2-Oxosuccinamate. L-Asparagine + 2-Oxo acid <=> 2-Oxosuccinamate + L-Amino acid (R01346, EC 2.6.1.14). Catalysed by asparagine---oxo-acid transaminase: aspC (M5005_Spy0537).
- L-Aspartate => N6-(1,2-Dicarboxyethyl)-AMP. GTP + IMP + L-Aspartate <=> GDP + Orthophosphate + N6-(1,2-Dicarboxyethyl)-AMP (R01135, EC 6.3.4.4). Catalysed by adenylosuccinate synthase: purA (M5005_Spy0136).
- N6-(1,2-Dicarboxyethyl)-AMP => Fumarate. N6-(1,2-Dicarboxyethyl)-AMP <=> Fumarate + AMP (R01083, EC 4.3.2.2). Catalysed by adenylosuccinate lyase: purB (M5005_Spy0033).
- L-Aspartate => N-Carbamoyl-L-aspartate. Carbamoyl phosphate + L-Aspartate <=> Orthophosphate + N-Carbamoyl-L-aspartate (R01397, EC 2.1.3.2). Catalysed by aspartate carbamoyltransferase catalytic subunit: pyrB (M5005_Spy0641).

Compounds on the reference map, across all species:
Ammonia; Pyruvate; L-Glutamate; 2-Oxoglutarate; Oxaloacetate; L-Alanine; Succinate; L-Aspartate; L-Glutamine; Fumarate; L-Asparagine; Citrate; Carbamoyl phosphate; Succinate semialdehyde; 4-Aminobutanoate; D-Glucosamine 6-phosphate; D-Aspartate; N-Carbamoyl-L-aspartate; 2-Oxoglutaramate; N-Acetyl-L-aspartate; 2-Oxosuccinamate; 5-Phosphoribosylamine; N-(L-Arginino)succinate; N6-(1,2-Dicarboxyethyl)-AMP; (S)-1-Pyrroline-5-carboxylate; N-Acetylaspartylglutamate; beta-Citryl-L-glutamate; N-Acetylaspartylglutamylglutamate

Related pathways:
- Glycolysis / Gluconeogenesis; Citrate cycle (TCA cycle); Arginine biosynthesis; Purine metabolism; Pyrimidine metabolism; Glycine, serine and threonine metabolism; Arginine and proline metabolism; Histidine metabolism; Cyanoamino acid metabolism; D-Amino acid metabolism; Glutathione metabolism; Amino sugar and nucleotide sugar metabolism; Pyruvate metabolism; Glyoxylate and dicarboxylate metabolism; Butanoate metabolism; Nicotinate and nicotinamide metabolism; Pantothenate and CoA biosynthesis; Nitrogen metabolism
